isoleucine biosynthesis I

Organism: Streptococcus pneumoniae Taiwan19F-14
Source: SPNE487213Cyc 17.0 (computationally predicted pathway/genome database)

Identifier: PWY-3001
Synonyms: superpathway of isoleucine biosynthesis
Pathway class: Isoleucine Biosynthesis
Sub-pathways: isoleucine biosynthesis I (from threonine); threonine biosynthesis from homoserine; homoserine biosynthesis; aspartate biosynthesis
Evidence: computational

Reactions in order:
[aspartate biosynthesis]
1. L-glutamate + oxaloacetate => L-aspartate + 2-oxoglutarate (EC 2.6.1.1; ASPAMINOTRANS-RXN)
   enzyme: aspartate aminotransferase, encoded by SPT_1482; located in cytoplasm
[homoserine biosynthesis]
2. L-aspartate + ATP => L-aspartyl-4-phosphate + ADP (EC 2.7.2.4; ASPARTATEKIN-RXN)
   enzyme: aspartate kinase, encoded by SPT_0450; located in cytoplasm
3. L-aspartyl-4-phosphate + NADPH + H+ => L-aspartate-semialdehyde + phosphate + NADP+ (EC 1.2.1.11; ASPARTATE-SEMIALDEHYDE-DEHYDROGENASE-RXN)
   enzyme: aspartate-semialdehyde dehydrogenase, encoded by asd (SPT_1067); located in cytoplasm
4. L-aspartate-semialdehyde + NAD(P)H + H+ => L-homoserine + NAD(P)+ (EC 1.1.1.3; HOMOSERDEHYDROG-RXN)
   enzyme: homoserine dehydrogenase, encoded by SPT_0450; located in cytoplasm; evidence: computational, PMID 15189570
[threonine biosynthesis from homoserine]
5. L-homoserine + ATP => H+ + O-phospho-L-homoserine + ADP (EC 2.7.1.39; HOMOSERKIN-RXN)
   enzyme: homoserine kinase, encoded by thrB (SPT_0914); located in cytoplasm
6. O-phospho-L-homoserine + H2O => phosphate + L-threonine (EC 4.2.3.1; THRESYN-RXN)
   enzyme: threonine synthase, encoded by thrC (SPT_2061); located in cytoplasm
[isoleucine biosynthesis I (from threonine)]
7. L-threonine => H+ + 2-oxobutanoate + ammonia (EC 4.3.1.19; THREDEHYD-RXN)
   enzyme: threonine dehydratase, encoded by ilvA (SPT_0486); located in cytoplasm
8. H+ + pyruvate + 2-oxobutanoate => 2-aceto-2-hydroxy-butanoate + CO2 (EC 2.2.1.6; ACETOOHBUTSYN-RXN)
   enzyme: acetolactate synthase 3 regulatory subunit, encoded by ilvH (SPT_0482); located in cytoplasm
   enzyme: acetolactate synthase catalytic subunit, encoded by ilvB (SPT_0481); located in cytoplasm
9. H+ + 2-aceto-2-hydroxy-butanoate + NADPH => 2,3-dihydroxy-3-methylvalerate + NADP+ (EC 1.1.1.86; ACETOOHBUTREDUCTOISOM-RXN)
   enzyme: ketol-acid reductoisomerase, encoded by ilvC (SPT_0483); located in cytoplasm
10. 2,3-dihydroxy-3-methylvalerate => (S)-3-methyl-2-oxopentanoate + H2O (EC 4.2.1.9; DIHYDROXYMETVALDEHYDRAT-RXN)
   enzyme: dihydroxy-acid dehydratase, encoded by ilvD (SPT_2138); located in cytoplasm
11. L-glutamate + (S)-3-methyl-2-oxopentanoate <=> L-isoleucine + 2-oxoglutarate (EC 2.6.1.42; BRANCHED-CHAINAMINOTRANSFERILEU-RXN)
   enzyme: branched-chain amino acid aminotransferase, encoded by ilvE (SPT_1348); located in cytoplasm

Genes (11): SPT_1482, SPT_0450, asd, thrB, thrC, ilvA, ilvH, ilvB, ilvC, ilvD, ilvE
